EMBL GEMs Hyphomonas adhaerens MHS 3: Fatty acid activation
Organism: Hyphomonas adhaerens MHS 3
3 reactions and 4 genes.
The model file names no subsystems; reactions are grouped by the subsystem or pathway that their identifiers have in BiGG, VMH, KEGG or MetaCyc, so a group may be only a fragment of its pathway.

1. Fatty acid  CoA ligase  hexadecanoate, EC 6.2.1.3
   ATP + CoA + Hexadecanoate (n-C16:0) => AMP + Palmitoyl-CoA (n-C16:0CoA) + Diphosphate  (cytosol)
   Genes: WP_035569706.1 or WP_035570084.1 or WP_035573150.1 or WP_051596116.1

2. Fatty acid  CoA ligase  hexadecenoate
   ATP + CoA + Hexadecenoate (n-C16:1) => AMP + Hexadecenoyl-CoA (n-C16:1CoA) + Diphosphate  (cytosol)
   Genes: WP_035569706.1 or WP_035570084.1 or WP_035573150.1

3. Fatty acid  CoA ligase  octadecenoate
   ATP + CoA + Octadecenoate (n-C18:1) => AMP + Octadecenoyl-CoA (n-C18:1CoA) + Diphosphate  (cytosol)
   Genes: WP_035569706.1 or WP_035570084.1 or WP_035573150.1

Genes: WP_035569706.1, WP_035570084.1, WP_035573150.1, WP_051596116.1